Organism: Micromonospora olivasterospora. Proteins placed by automatic annotation (unreviewed entries).

Sub-pathway: L-valine from pyruvate
Step 1 of 4: acetolactate synthase (EC 2.2.1.6). Genes: JD77_03764 (A0A562ID31)
  2 pyruvate + H(+) = (2S)-2-acetolactate + CO2 [RHEA:25249]
Step 2 of 4: ketol-acid reductoisomerase (NADP(+)) (EC 1.1.1.86); ketol-acid reductoisomerase [NAD(P)(+)] (EC 1.1.1.383). Genes: ilvC (JD77_03765, A0A562ICQ6)
  (2R)-2,3-dihydroxy-3-methylbutanoate + NADP(+) = (2S)-2-acetolactate + NADPH + H(+) [RHEA:22068]
  (2R,3R)-2,3-dihydroxy-3-methylpentanoate + NADP(+) = (S)-2-ethyl-2-hydroxy-3-oxobutanoate + NADPH + H(+) [RHEA:13493]
Step 3 of 4: dihydroxy-acid dehydratase (EC 4.2.1.9). Genes: ilvD (JD77_03760, A0A562ICX3)
  (2R)-2,3-dihydroxy-3-methylbutanoate = 3-methyl-2-oxobutanoate + H2O [RHEA:24809]
  (2R,3R)-2,3-dihydroxy-3-methylpentanoate = (S)-3-methyl-2-oxopentanoate + H2O [RHEA:27694]
Step 4 of 4: branched-chain-amino-acid transaminase (EC 2.6.1.42). Genes: JD77_03771 (A0A562IDH3), ilvE (JD77_04918, A0A562IFV3)
  L-valine + 2-oxoglutarate = 3-methyl-2-oxobutanoate + L-glutamate [RHEA:24813]
  L-leucine + 2-oxoglutarate = 4-methyl-2-oxopentanoate + L-glutamate [RHEA:18321]
  L-isoleucine + 2-oxoglutarate = (S)-3-methyl-2-oxopentanoate + L-glutamate [RHEA:24801]

Pathway: L-valine biosynthesis (amino-acid biosynthesis) in Micromonospora olivasterospora.
